DUMP biosynthesis in Exophiala xenobiotica

Class: Pyrimidine metabolism. Proteins placed by automatic annotation (unreviewed entries).

Sub-pathway: dUMP from dCTP (dUTP route)
Step 2 of 2: dUTP diphosphatase (EC 3.6.1.23). Genes: PV05_03467 (A0A0D2FFX1)
  dUTP + H2O = dUMP + diphosphate + H(+) [RHEA:10248]
